Protein biosynthesis > ribosome biogenesis > large ribosomal subunit (LSU) > LSU proteome > component RPL23a
Zostera marina, MapMan bin assignment (PLAZA 5.0)

Identifier: 17.1.2.1.24
Parent bin: Protein biosynthesis > ribosome biogenesis > large ribosomal subunit (LSU) > LSU proteome

Genes assigned to this bin (2):
- Zosma06g08640
- Zosma06g14520
